FoF1-type ATP synthase in Desulfomicrobium baculatum DSM 4028

Genome GCF_000023225.1 (Thermodesulfobacteriota); 10 of 12 orthologous groups present.

- AtpA, FoF1-type ATP synthase, alpha subunit (COG0056; EC 7.1.2.2): DBAC_RS04810 (WP_015773160.1, 585 aa), DBAC_RS16810 (WP_015775523.1, 502 aa)
- AtpD, FoF1-type ATP synthase, beta subunit (COG0055; EC 7.1.2.2): DBAC_RS16820 (WP_015775525.1, 469 aa)
- AtpG, FoF1-type ATP synthase, gamma subunit (COG0224; EC 7.1.2.2): DBAC_RS04805 (WP_015773159.1, 295 aa), DBAC_RS16815 (WP_015775524.1, 290 aa)
- AtpH, FoF1-type ATP synthase, delta subunit (COG0712; EC 7.1.2.2): DBAC_RS16805 (WP_015775522.1, 184 aa)
- AtpC, FoF1-type ATP synthase, epsilon subunit (COG0355; EC 7.1.2.2): DBAC_RS04840 (WP_015773166.1, 135 aa), DBAC_RS16825 (WP_015775526.1, 142 aa)
- AtpB, FoF1-type ATP synthase, membrane subunit a (COG0356; EC 7.1.2.2): DBAC_RS04825 (WP_015773163.1, 231 aa), DBAC_RS13985 (WP_015774960.1, 234 aa)
- AtpF, FoF1-type ATP synthase, membrane subunit b or b' (COG0711; EC 7.1.2.2): DBAC_RS04815 (WP_015773161.1, 278 aa), DBAC_RS16795 (WP_015775520.1, 140 aa), DBAC_RS16800 (WP_015775521.1, 189 aa)
- AtpE, FoF1-type ATP synthase, membrane subunit c/Archaeal/vacuolar-type H+-ATPase, subunit K (COG0636; EC 7.1.2.2): DBAC_RS04820 (WP_015773162.1, 93 aa), DBAC_RS13980 (WP_015774959.1, 107 aa)
- AtpZ, FoF1-type ATP synthase AtpZ/Atp1/AtpQ subunit, putative Ca2+/Mg2+ transporter (COG5336; EC 7.1.2.2): DBAC_RS13995 (WP_015774962.1, 87 aa)
- AtpR, Na+-translocating membrane ATPase (N-ATPase) assembly subunit AtpR (COG5757; EC 7.1.2.2): DBAC_RS04830 (WP_218915590.1, 104 aa)
Not found in this genome: AtpI (COG3312), Atp1 (COG5756)
